MapMan bin: Protein homeostasis > protein quality control > Hsp60 chaperone system > chaperone (Hsp60)
Species: Capsicum annuum
Database: MapMan bin assignment (PLAZA 5.0)
Identifier: 19.1.7.1
Parent bin: Protein homeostasis > protein quality control > Hsp60 chaperone system

Genes assigned to this bin (9):
- CAN.G1389.25
- CAN.G149.7
- CAN.G1588.3
- CAN.G184.12
- CAN.G2109.2
- CAN.G270.13
- CAN.G305.15
- CAN.G309.20
- CAN.G438.7
